# Non-alcoholic fatty liver disease - Chlorocebus sabaeus (green monkey)
KEGG pathway csab04932
Organism: Chlorocebus sabaeus (green monkey) (Eukaryotes > Animals > Mammals > Primates)
The steps and any description are KEGG's general ones. This genome's genes are matched to them by orthology.
Class: Human Diseases > Endocrine and metabolic disease

Non-alcoholic fatty liver disease (NAFLD) represents a spectrum ranging from simple steatosis to more severe steatohepatitis with hepatic inflammation and fibrosis, known as nonalcoholic steatohepatitis (NASH). NASH may further lead to cirrhosis and hepatocellular carcinoma (HCC). This map shows a stage-dependent progression of NAFLD. In the first stage of NAFLD, excess lipid accumulation has been demonstrated. The main cause is the induction of insulin resistance, which leads to a defect in insulin suppression of free fatty acids (FAAs) disposal. In addition, two transcription factors, SREBP-1c and PPAR-alpha, activate key enzymes of lipogenesis and increase the synthesis of FAAs in liver. In the second stage, as a consequence of the progression to NASH, the production of reactive oxygen species (ROS) is enhanced due to oxidation stress through mitochondrial beta-oxidation of fatty acids and endoplamic reticulum (ER) stress, leading to lipid peroxidation. The lipid peroxidation can further cause the production of cytokines (Fas ligand, TNF-alpha, IL-8 and TGF), promoting cell death, inflammation and fibrosis. The activation of JNK, which is induced by ER stress, TNF-alpha and FAAs, is also associated with NAFLD progression. Increased JNK promotes cytokine production and initiation of HCC.

## Interactions and regulation (reference wiring, genes placed by orthology)
- INS activates INSR.
- INSR activates IRS1/IRS2.
- IRS1/IRS2 activates PIK3CA group (PIK3CA, PIK3CB, PIK3CD, PIK3R2, PIK3R3, PIK3R1).
- PIK3CA group indirectly activates AKT2/AKT3/AKT1.
- AKT2/AKT3/AKT1 inhibits GSK3A/GSK3B by phosphorylation.
- TNFRSF1A indirectly activates NFKB1/RELA.
- NFKB1/RELA induces expression of IL6.
- IL6 activates IL6R.
- IL6R indirectly induces expression of SOCS3.
- SOCS3 inhibits IRS1/IRS2.
- LEP activates LEPR.
- LEPR indirectly activates PRKAA1 group (PRKAA1, PRKAA2, PRKAB2, PRKAB1, PRKAG2, PRKAG1, PRKAG3).
- D-Glucose activates MLXIPL/MLX/MLXIP.
- MLXIPL/MLX/MLXIP induces expression of PKLR.
- NR1H3 binds RXRA.
- The complex of NR1H3 + RXRA induces expression of SREBF1.
- ADIPOQ activates ADIPOR1/ADIPOR2.
- ADIPOQ indirectly activates PPARA.
- ADIPOR1/ADIPOR2 indirectly activates PRKAA1 group.
- PPARA binds RXRA.
- Fatty acid indirectly activates PPARA, CDC42, RAC1, ERN1 and EIF2AK3.
- Fatty acid activates FASLG.
- RAC1 activates MAP3K11.
- MAP3K11 indirectly activates MAPK9/MAPK8/MAPK10.
- MAPK9/MAPK8/MAPK10 activates FOS/JUN.
- CDC42 activates MAP3K11.
- EIF2AK3 phosphorylates EIF2S1.
- EIF2S1 activates ATF4.
- ATF4 activates DDIT3.
- DDIT3 activates BCL2L11.
- BCL2L11 activates BAX.
- ERN1 activates TRAF2 and XBP1.
- XBP1 induces expression of CEBPA.
- TRAF2 activates MAP3K5 and IKBKB.
- MAP3K5 activates MAPK9/MAPK8/MAPK10.
- MAPK9/MAPK8/MAPK10 activates ITCH by phosphorylation.
- ITCH indirectly activates CASP8.
- CASP8 activates BID.
- BID indirectly activates 103239827 [CYC] group (103239827 [CYC], 103225665 [CYC], 103228018 [CYC], 103244190 [CYC], 103224843 [CYC], 103240990 [CYC], 103219556 [CYC]).
- 103239827 [CYC] group indirectly activates CASP3 and CASP7.
- IKBKB activates NFKB1/RELA.
- NFKB1/RELA induces expression of IL1A/IL1B.
- FASLG activates FAS.
- FAS indirectly activates CASP8.

## Genes
- IL6 (103226390): interleukin 6 [K05405]
- IL6R (103223920): interleukin 6 receptor [K05055]
- SOCS3 (103243658): suppressor of cytokine signaling 3 [K04696]
- TNFRSF1A (103218446): TNF receptor superfamily member 1A [K03158]
- NFKB1 (103236047): nuclear factor kappa [K02580]
- RELA (103227364): RELA proto-oncogene, NF-kB subunit [K04735]
- INS (103239029): insulin [K04526]
- INSR (103234346): insulin receptor [K04527; EC 2.7.10.1]
- IRS1 (103217981): insulin receptor substrate 1 [K16172]
- IRS2 (103214788): insulin receptor substrate 2 [K07187]
- PIK3CA (103221212): phosphatidylinositol-4,5-bisphosphate 3-kinase catalytic subunit alpha [K00922; EC 2.7.1.153]
- PIK3CB (103241599): phosphatidylinositol-4,5-bisphosphate 3-kinase catalytic subunit beta [K00922; EC 2.7.1.153]
- PIK3CD (103225637): phosphatidylinositol-4,5-bisphosphate 3-kinase catalytic subunit delta [K00922; EC 2.7.1.153]
- PIK3R2 (103234391): phosphoinositide-3-kinase regulatory subunit 2 [K02649]
- PIK3R3 (103224900): phosphoinositide-3-kinase regulatory subunit 3 [K02649]
- PIK3R1 (103222594): phosphoinositide-3-kinase regulatory subunit 1 [K02649]
- AKT2 (103234702): AKT serine/threonine kinase 2 [K04456; EC 2.7.11.1]
- AKT3 (103230869): AKT serine/threonine kinase 3 [K04456; EC 2.7.11.1]
- AKT1 (103229784): AKT serine/threonine kinase 1 [K04456; EC 2.7.11.1]
- GSK3A (103234762): glycogen synthase kinase 3 alpha [K08822; EC 2.7.11.26]
- GSK3B (103228213): glycogen synthase kinase 3 beta [K03083; EC 2.7.11.26]
- NR1H3 (103236235): nuclear receptor subfamily 1 group H member 3 [K08536]
- RXRA (103239669): retinoid X receptor alpha [K08524]
- SREBF1 (103242479): sterol regulatory element binding transcription factor 1 [K07197]
- MLXIPL (103246938): MLX interacting protein like [K09113]
- MLX (103243401): MLX, MAX dimerization protein [K09113]
- MLXIP (103239298): MLX interacting protein [K09113]
- PKLR (103223883): pyruvate kinase, liver and RBC [K12406; EC 2.7.1.40]
- LEP (103226854): leptin [K05424]
- LEPR (103224669): leptin receptor [K05062]
- ADIPOQ (103241875): adiponectin, C1Q and collagen domain containing [K07296]
- ADIPOR1 (103230296): adiponectin receptor 1 [K07297]
- ADIPOR2 (103218374): adiponectin receptor 2 [K07297]
- PRKAA1 (103215177): protein kinase AMP-activated catalytic subunit alpha 1 [K07198; EC 2.7.11.31]
- PRKAA2 (103224740): protein kinase AMP-activated catalytic subunit alpha 2 [K07198; EC 2.7.11.31]
- PRKAB2 (103247234): protein kinase AMP-activated non-catalytic subunit beta 2 [K07199]
- PRKAB1 (103239238): protein kinase AMP-activated non-catalytic subunit beta 1 [K07199]
- PRKAG2 (103227261): protein kinase AMP-activated non-catalytic subunit gamma 2 [K07200]
- PRKAG1 (103238254): protein kinase AMP-activated non-catalytic subunit gamma 1 [K07200]
- PRKAG3 (103217881): protein kinase AMP-activated non-catalytic subunit gamma 3 [K07200]
- MAPK13 (103221595): mitogen-activated protein kinase 13 [K04441; EC 2.7.11.24]
- MAPK14 (103221596): mitogen-activated protein kinase 14 [K04441; EC 2.7.11.24]
- MAPK11 (103223551): mitogen-activated protein kinase 11 [K04441; EC 2.7.11.24]
- MAPK12 (103223553): mitogen-activated protein kinase 12 [K04441; EC 2.7.11.24]
- PPARA (103223491): peroxisome proliferator activated receptor alpha [K07294]
- PPARG (103228027): peroxisome proliferator activated receptor gamma [K08530]
- CDC42 (103225423): cell division cycle 42 [K04393]
- RAC1 (103246815): ras-related C3 botulinum toxin substrate 1 (rho family, small GTP binding protein Rac1) [K04392]
- MAP3K11 (103227627): mitogen-activated protein kinase kinase kinase 11 [K04419; EC 2.7.11.25]
- MAPK9 (103245120): mitogen-activated protein kinase 9 [K04440; EC 2.7.11.24]
- MAPK8 (103215844): mitogen-activated protein kinase 8 [K04440; EC 2.7.11.24]
- MAPK10 (103235918): mitogen-activated protein kinase 10 [K04440; EC 2.7.11.24]
- ITCH (103248756): itchy E3 ubiquitin protein ligase [K05632; EC 2.3.2.26]
- ERN1 (103243204): endoplasmic reticulum to nucleus signaling 1 [K08852; EC 2.7.11.1, 3.1.26.-]
- TRAF2 (103239600): TNF receptor associated factor 2 [K03173; EC 2.3.2.27]
- MAP3K5 (103240310): mitogen-activated protein kinase kinase kinase 5 [K04426; EC 2.7.11.25]
- FOS (103229352): Fos proto-oncogene, AP-1 transcription factor subunit [K04379]
- JUN (103224726): Jun proto-oncogene, AP-1 transcription factor subunit [K04448]
- IL1A (103241279): interleukin 1 alpha [K04383]
- IL1B (103241278): interleukin 1 beta [K04519]
- IKBKB (103215686): inhibitor of nuclear factor kappa [K07209; EC 2.7.11.10]
- XBP1 (103223125): X-box binding protein 1 [K09027]
- CEBPA (103234457): CCAAT/enhancer binding protein alpha [K09055]
- CYP2E1 (103245979): cytochrome P450 family 2 subfamily E member 1 [K07415; EC 1.14.14.-]
- FASLG (103230577): Fas ligand [K04389]
- CXCL8 (103235786): C-X-C motif chemokine ligand 8 [K10030]
- TGFB1 (103234729): transforming growth factor beta 1 [K13375]
- EIF2AK3 (103241350): eukaryotic translation initiation factor 2 alpha kinase 3 [K08860; EC 2.7.11.1]
- EIF2S1 (103229205): eukaryotic translation initiation factor 2 subunit alpha [K03237]
- ATF4 (103223345): activating transcription factor 4 [K04374]
- DDIT3 (103238566): DNA damage inducible transcript 3 [K04452]
- BCL2L11 (103241244): BCL2 like 11 [K16341]
- BAX (103235004): BCL2 associated X, apoptosis regulator [K02159]
- FAS (103216224): Fas cell surface death receptor [K04390]
- CASP8 (103217637): caspase 8 [K04398; EC 3.4.22.61]
- BID (103222876): BH3 interacting domain death agonist [K04726]
- 103239827: cytochrome c [K08738]
- 103225665: cytochrome c-like [K08738]
- 103228018: cytochrome c-like [K08738]
- 103244190: cytochrome c-like [K08738]
- 103224843: cytochrome c-like [K08738]
- 103240990: cytochrome c-like [K08738]
- 103219556: cytochrome c-like [K08738]
- CASP3 (103236614): caspase 3 [K02187; EC 3.4.22.56]
- CASP7 (103216537): caspase 7 [K04397; EC 3.4.22.60]
- NDUFV1 (103216555): NADH:ubiquinone oxidoreductase core subunit V1 [K03942; EC 7.1.1.2]
- NDUFV2 (103222752): NADH:ubiquinone oxidoreductase core subunit V2 [K03943; EC 7.1.1.2]
- NDUFV3 (103219478): NADH:ubiquinone oxidoreductase subunit V3 [K03944]
- NDUFA1 (103247345): NADH:ubiquinone oxidoreductase subunit A1 [K03945]
- NDUFA2 (103244665): NADH:ubiquinone oxidoreductase subunit A2 [K03946]
- 103244309: NADH dehydrogenase [ubiquinone] 1 alpha subcomplex subunit 3 [K03947]
- NDUFA3 (103235239): NADH:ubiquinone oxidoreductase subunit A3 [K03947]
- COXFA4 (103226480): NDUFA4, mitochondrial complex associated [K03948]
- 103244129: NADH dehydrogenase [ubiquinone] 1 alpha subcomplex subunit 4 [K03948]
- COXFA4L2 (103238561): NDUFA4, mitochondrial complex associated like 2 [K03948]
- NDUFA5 (103226813): NADH:ubiquinone oxidoreductase subunit A5 [K03949]
- 103219870: uncharacterized LOC103219870 [K03949]
- NDUFA6 (103223414): NADH:ubiquinone oxidoreductase subunit A6 [K03950]
- 103225256: NADH dehydrogenase [ubiquinone] 1 alpha subcomplex subunit 6-like [K03950]
- NDUFA7 (103233836): NADH:ubiquinone oxidoreductase subunit A7 [K03951]
- NDUFA8 (103218895): NADH:ubiquinone oxidoreductase subunit A8 [K03952]
- NDUFA9 (103218424): NADH:ubiquinone oxidoreductase subunit A9 [K03953]
- NDUFA10 (103218204): NADH:ubiquinone oxidoreductase subunit A10 [K03954]
- NDUFAB1 (103229745): NADH:ubiquinone oxidoreductase subunit AB1 [K03955]
- NDUFA11 (103233757): NADH:ubiquinone oxidoreductase subunit A11 [K03956]
- NDUFA12 (103238888): NADH:ubiquinone oxidoreductase subunit A12 [K11352]
- NDUFA13 (103234228): NADH:ubiquinone oxidoreductase subunit A13 [K11353]
- NDUFB1 (103229567): NADH:ubiquinone oxidoreductase subunit B1 [K03957]
- NDUFB2 (103227023): NADH:ubiquinone oxidoreductase subunit B2 [K03958]
- NDUFB3 (103217629): NADH:ubiquinone oxidoreductase subunit B3 [K03959]
- 103228104: NADH dehydrogenase [ubiquinone] 1 beta subcomplex subunit 4-like [K03960]
- NDUFB4 (103228205): NADH:ubiquinone oxidoreductase subunit B4 [K03960]
- NDUFB5 (103221202): NADH:ubiquinone oxidoreductase subunit B5 [K03961]
- NDUFB6 (103219306): NADH:ubiquinone oxidoreductase subunit B6 [K03962]
- NDUFB7 (103234046): NADH:ubiquinone oxidoreductase subunit B7 [K03963]
- NDUFB8 (103216390): NADH:ubiquinone oxidoreductase subunit B8 [K03964]
- NDUFB9 (103237406): NADH:ubiquinone oxidoreductase subunit B9 [K03965]
- NDUFB10 (103226429): NADH:ubiquinone oxidoreductase subunit B10 [K03966]
- NDUFB11 (103231882): NADH:ubiquinone oxidoreductase subunit B11 [K11351]
- NDUFS1 (103217702): NADH:ubiquinone oxidoreductase core subunit S1 [K03934; EC 7.1.1.2]
- NDUFS2 (103223688): NADH:ubiquinone oxidoreductase core subunit S2 [K03935; EC 7.1.1.2]
- NDUFS3 (103236018): NADH:ubiquinone oxidoreductase core subunit S3 [K03936; EC 7.1.1.2]
- NDUFS4 (103221350): NADH:ubiquinone oxidoreductase subunit S4 [K03937]
- 103228810: NADH dehydrogenase [ubiquinone] iron-sulfur protein 5 [K03938]
- 103236524: NADH dehydrogenase [ubiquinone] iron-sulfur protein 5-like [K03938]
- NDUFS6 (103214941): NADH:ubiquinone oxidoreductase subunit S6 [K03939]
- NDUFS7 (103233605): NADH:ubiquinone oxidoreductase core subunit S7 [K03940; EC 7.1.1.2]
- NDUFS8 (103215835): NADH:ubiquinone oxidoreductase core subunit S8 [K03941; EC 7.1.1.2]
- NDUFC1 (103236278): NADH:ubiquinone oxidoreductase subunit C1 [K03967]
- NDUFC2 (103248104): NADH:ubiquinone oxidoreductase subunit C2 [K03968]
- SDHA (103215231): succinate dehydrogenase complex flavoprotein subunit [K00234; EC 1.3.5.1]
- 103215235: succinate dehydrogenase [ubiquinone] flavoprotein subunit [K00234; EC 1.3.5.1]
- SDHB (103225507): succinate dehydrogenase complex iron sulfur subunit [K00235; EC 1.3.5.1]
- SDHC (103223678): succinate dehydrogenase complex subunit [K00236]
- 103225005: succinate dehydrogenase cytochrome b560 subunit [K00236]
- 103216985: succinate dehydrogenase cytochrome b560 subunit [K00236]
- 103240581: succinate dehydrogenase [ubiquinone] cytochrome b small subunit [K00237]
- SDHD (103248461): succinate dehydrogenase complex subunit [K00237]
- UQCRFS1 (103234417): cytochrome b-c1 complex subunit Rieske [K00411; EC 7.1.1.8]
- CYTB (4097500): cytochrome b [K00412]
- CYC1 (103237609): cytochrome c1 [K00413]
- UQCRC1 (103227597): ubiquinol-cytochrome c reductase core protein I [K00414]
- UQCRC2 (103229564): ubiquinol-cytochrome c reductase core protein II [K00415]
- UQCRH (103224893): ubiquinol-cytochrome c reductase hinge protein [K00416]
- 103218927: cytochrome b-c1 complex subunit 6 [K00416]
- UQCRB (103237165): cytochrome b-c1 complex subunit 7 [K00417]
- UQCRQ (103244527): ubiquinol-cytochrome c reductase complex III subunit VII [K00418]
- UQCR10 (103223148): ubiquinol-cytochrome c reductase, complex III subunit X [K00419]
- UQCR11 (103233614): cytochrome b-c1 complex subunit 10 [K00420]
- COX3 (4097494): cytochrome c oxidase subunit III [K02262]
- COX1 (4097490): cytochrome c oxidase subunit I [K02256; EC 7.1.1.9]
- COX2 (4097491): cytochrome c oxidase subunit II [K02261]
- COX4I1 (103233412): cytochrome c oxidase subunit 4 isoform 1 [K02263]
- COX4I2 (103248003): cytochrome c oxidase subunit 4I2 [K02263]
- COX5A (103245320): cytochrome c oxidase subunit 5A, mitochondrial [K02264]
- COX5B (103241089): cytochrome c oxidase subunit 5B [K02265]
- COX6A2 (103231423): cytochrome c oxidase subunit 6A2 [K02266]
- COX6A1 (103239250): cytochrome c oxidase subunit 6A1 [K02266]
- 103242353: uncharacterized protein LOC103242353 [K02267]
- COX6B2 (103235309): cytochrome c oxidase subunit 6B2 [K02267]
- COX6C (103237200): cytochrome c oxidase subunit 6C [K02268]
- COX7A2 (103243885): cytochrome c oxidase subunit 7A2, mitochondrial [K02270]
- COX7A2L (103220405): cytochrome c oxidase subunit 7A2 like [K02270]
- COX7B2 (103246147): cytochrome c oxidase subunit 7B2, mitochondrial [K02271]
- COX7B (103232235): cytochrome c oxidase subunit 7B, mitochondrial [K02271]
- 103231597: cytochrome c oxidase subunit 7C [K02272]
- COX8C (103229590): cytochrome c oxidase subunit 8C [K02273]

## Compounds on the reference map, across all species
D-Glucose; Fatty acid

## Related pathways
- Fatty acid biosynthesis; Oxidative phosphorylation; PPAR signaling pathway; Protein processing in endoplasmic reticulum; PI3K-Akt signaling pathway; Apoptosis; TNF signaling pathway; Adipocytokine signaling pathway; Type II diabetes mellitus
